A KEGG organism pathway
Organism: Agrobacterium rubi (Prokaryotes > Bacteria > Alphaproteobacteria > Agrobacterium)
Derived from the reference map by orthology, which does not show that the pathway is active here.

Reaction sequence 1:
Step 1: L-Glutamate => N-Acetyl-L-glutamate. Acetyl-CoA + L-Glutamate <=> CoA + N-Acetyl-L-glutamate (R00259, EC 2.3.1.1). Catalysed by glutamate N-acetyltransferase / amino-acid N-acetyltransferase: argJ (G6M88_21515).
Step 2: N-Acetyl-L-glutamate => N-Acetyl-L-glutamate 5-phosphate. ATP + N-Acetyl-L-glutamate <=> ADP + N-Acetyl-L-glutamate 5-phosphate (R02649, EC 2.7.2.8). Catalysed by acetylglutamate kinase: argB (G6M88_09235).
Step 3: N-Acetyl-L-glutamate 5-phosphate => N-Acetyl-L-glutamate 5-semialdehyde. N-Acetyl-L-glutamate 5-semialdehyde + Orthophosphate + NADP+ <=> N-Acetyl-L-glutamate 5-phosphate + NADPH + H+ (R03443, EC 1.2.1.38). Catalysed by N-acetyl-gamma-glutamyl-phosphate reductase: argC (G6M88_13700).
Step 4: N-Acetyl-L-glutamate 5-semialdehyde => N-Acetylornithine. N-Acetylornithine + 2-Oxoglutarate <=> N-Acetyl-L-glutamate 5-semialdehyde + L-Glutamate (R02283, EC 2.6.1.11). Catalysed by acetylornithine/N-succinyldiaminopimelate aminotransferase: G6M88_09560.
Step 5: N-Acetylornithine => L-Ornithine. N-Acetylornithine + H2O <=> Acetate + L-Ornithine (R00669, EC 3.5.1.16). Catalysed by acetylornithine deacetylase: G6M88_15855, argE (G6M88_19320), argE (G6M88_21680). Alternatively: N-Acetylornithine + L-Glutamate <=> L-Ornithine + N-Acetyl-L-glutamate (R02282, EC 2.3.1.35). Catalysed by glutamate N-acetyltransferase / amino-acid N-acetyltransferase: argJ.

Reaction sequence 2:
Step 1: Carbamoyl phosphate + L-Ornithine => L-Citrulline. Carbamoyl phosphate + L-Ornithine <=> Orthophosphate + L-Citrulline (R01398, EC 2.1.3.3). Catalysed by ornithine carbamoyltransferase: argF (G6M88_09565).
Step 2: L-Citrulline + L-Aspartate => N-(L-Arginino)succinate. ATP + L-Citrulline + L-Aspartate <=> AMP + Diphosphate + N-(L-Arginino)succinate (R01954, EC 6.3.4.5). Catalysed by argininosuccinate synthase: G6M88_07330.
Step 3: N-(L-Arginino)succinate => L-Arginine + Fumarate. N-(L-Arginino)succinate <=> Fumarate + L-Arginine (R01086, EC 4.3.2.1). Catalysed by argininosuccinate lyase: argH (G6M88_18120).

Reaction sequence 3 (genes listed for only part of it):
Step 1: Ammonia => L-Glutamine. ATP + L-Glutamate + Ammonia <=> ADP + Orthophosphate + L-Glutamine (R00253, EC 6.3.1.2). Catalysed by glutamine synthetase: glnA (G6M88_02160), G6M88_03255, G6M88_04500, G6M88_08590, G6M88_10215.
Step 2: L-Glutamine => Carbamoyl phosphate. 2 ATP + L-Glutamine + HCO3- + H2O <=> 2 ADP + Orthophosphate + L-Glutamate + Carbamoyl phosphate (R00575, EC 6.3.5.5). Catalysed by carbamoyl-phosphate synthase large subunit: carB (G6M88_03440); carbamoyl-phosphate synthase small subunit: carA (G6M88_03395).
Step 3: Carbamoyl phosphate => L-Citrulline. Reaction R01398 (argF), as in step 1 of reaction sequence 2.
Step 4: L-Citrulline => N-(L-Arginino)succinate. Reaction R01954 (G6M88_07330), as in step 2 of reaction sequence 2.
Step 5: N-(L-Arginino)succinate => L-Arginine. Reaction R01086 (argH), as in step 3 of reaction sequence 2.
Step 6: L-Arginine => CO2 + Ammonia. Reaction R13308. No gene is listed for this step.

Further reactions:
  N-Acetyl-L-citrulline => L-Citrulline. N-Acetyl-L-citrulline + H2O <=> Acetate + L-Citrulline (R09107, EC 3.5.1.16). Catalysed by acetylornithine deacetylase: G6M88_15855, argE.
  L-Arginine => L-Ornithine + Urea. L-Arginine + H2O <=> L-Ornithine + Urea (R00551, EC 3.5.3.1). Catalysed by arginase: rocF (G6M88_16140).
  L-Glutamate <=> Ammonia. L-Glutamate + NAD+ + H2O <=> 2-Oxoglutarate + Ammonia + NADH + H+ (R00243, EC 1.4.1.2). Catalysed by glutamate dehydrogenase: G6M88_06875.
  L-Glutamine => Ammonia. L-Glutamine + H2O <=> L-Glutamate + Ammonia (R00256, EC 3.5.1.2, 6.3.5.5). Catalysed by glutaminase: G6M88_00030; carbamoyl-phosphate synthase large subunit: carB; carbamoyl-phosphate synthase small subunit: carA; phosphoribosylformylglycinamidine synthase subunit PurQ / glutaminase: purQ (G6M88_01650).
  Urea-1-carboxylate => CO2. Urea-1-carboxylate + H2O <=> 2 CO2 + 2 Ammonia (R00005, EC 3.5.1.54). Catalysed by allophanate hydrolase: atzF (G6M88_16005).
  Urea => Ammonia + HCO3-. Urea + 2 H2O <=> HCO3- + 2 Ammonia (R13420, EC 3.5.1.5). Catalysed by urease subunit alpha: ureC (G6M88_04430); urease subunit beta: G6M88_04440; urease subunit gamma: G6M88_04450.
  2-Oxoglutarate => L-Glutamate. L-Aspartate + 2-Oxoglutarate <=> Oxaloacetate + L-Glutamate (R00355, EC 2.6.1.1). Catalysed by aspartate aminotransferase: G6M88_03560.

This pathway is Arginine biosynthesis - Agrobacterium rubi.
KEGG pathway arui00220
Class: Metabolism > Amino acid metabolism

Modules complete in this genome:
  Ornithine biosynthesis, glutamate => ornithine (M00028)
  Arginine biosynthesis, ornithine => arginine (M00844)
